Organism: Oryza sativa Kitaake
Source: MapMan bin assignment (PLAZA 5.0)

Genes assigned to this bin (1):
- OsKitaake11g244200

MapMan bin: Photosynthesis > calvin cycle > ribulose-1,5-bisphosphat carboxylase/oxygenase (RuBisCo) activity > RuBisCo regulation > ATP-dependent activase (RCA)
Identifier: 1.2.1.3.2
Parent bin: Photosynthesis > calvin cycle > ribulose-1,5-bisphosphat carboxylase/oxygenase (RuBisCo) activity > RuBisCo regulation
